Pathway: Peroxisome - Tuwongella immobilis
KEGG pathway tim04146
Organism: Tuwongella immobilis (Prokaryotes > Bacteria > Planctomycetota > Tuwongella)
The steps and any description are KEGG's general ones. This genome's genes are matched to them by orthology.
Only part of this genome's gene assignments is listed here.
Class: Cellular Processes > Transport and catabolism

Genes:
* GMBLW1_44760: alanine--glyoxylate aminotransferase : Aminotransferase class V OS=Pirellula staleyi (strain ATCC 27377 / DSM 6068 / ICPB 4128) GN=Psta_2949 PE=3 SV=1: Aminotran_5 [K00830; EC 2.6.1.44, 2.6.1.45, 2.6.1.51]
* GMBLW1_35490: acid--ligase : Acyl-CoA synthetase (AMP-forming)/AMP-acid ligase II OS=Desulfovibrio magneticus str. Maddingley MBC34 GN=B193_1945 PE=4 SV=1: AMP-binding: AMP-binding_C [K01897; EC 6.2.1.3]
* GMBLW1_41330: catalase : Probable catalase hydroperoxidase hpii oxidoreductase protein OS=Blastopirellula marina DSM 3645 GN=DSM3645_04750 PE=4 SV=1: Catalase: Catalase-rel [K03781; EC 1.11.1.6]
